Organism: Celeribacter persicus. Proteins placed by automatic annotation (unreviewed entries).

Member: glycerol-3-phosphate dehydrogenase [NAD(P)(+)] (EC 1.1.1.94); glycerol-3-phosphate dehydrogenase (NAD(+)) (EC 1.1.1.8). Genes: gpsA (C8N42_11111, A0A2T5HDL8), gpsA (C8N42_101536, A0A2T5HWM5)
  sn-glycerol 3-phosphate + NAD(+) = dihydroxyacetone phosphate + NADH + H(+) [RHEA:11092]
  sn-glycerol 3-phosphate + NADP(+) = dihydroxyacetone phosphate + NADPH + H(+) [RHEA:11096]

Pathway: glycerophospholipid metabolism (membrane lipid metabolism) in Celeribacter persicus.
